D-alanine biosynthesis in Actinomycetospora corticicola

Class: Amino-acid biosynthesis. Proteins placed by automatic annotation (unreviewed entries).

Sub-pathway: D-alanine from L-alanine
Step 1 of 1: alanine racemase (EC 5.1.1.1). Genes: BJ983_003779 (A0A7Y9DY63)
  L-alanine = D-alanine [RHEA:20249]
